Peptidoglycan biosynthesis in Jeotgalibacillus proteolyticus

Class: Cell wall biogenesis. Proteins placed by automatic annotation (unreviewed entries).

Member: D-alanine--D-alanine ligase (EC 6.3.2.4). Genes: ddl (C4B60_07065, A0A2S5GC78)
  2 D-alanine + ATP = D-alanyl-D-alanine + ADP + phosphate + H(+) [RHEA:11224]
Member: UDP-N-acetylmuramate dehydrogenase (EC 1.3.1.98). Genes: murB (C4B60_01790, A0A2S5GGN0)
  UDP-N-acetyl-alpha-D-muramate + NADP(+) = UDP-N-acetyl-3-O-(1-carboxyvinyl)-alpha-D-glucosamine + NADPH + H(+) [RHEA:12248]
Member: glutamate racemase (EC 5.1.1.3). Genes: murI (C4B60_05795, A0A2S5GEU9)
  L-glutamate = D-glutamate [RHEA:12813]
Member: UDP-N-acetylmuramoyl-L-alanine--D-glutamate ligase (EC 6.3.2.9). Genes: murD (C4B60_01800, A0A2S5GGP6)
  UDP-N-acetyl-alpha-D-muramoyl-L-alanine + D-glutamate + ATP = UDP-N-acetyl-alpha-D-muramoyl-L-alanyl-D-glutamate + ADP + phosphate + H(+) [RHEA:16429]
Member: UDP-N-acetylglucosamine 1-carboxyvinyltransferase (EC 2.5.1.7). Genes: murA (C4B60_13660, A0A2S5G9B5), murA (C4B60_13955, A0A2S5G9P0)
  phosphoenolpyruvate + UDP-N-acetyl-alpha-D-glucosamine = UDP-N-acetyl-3-O-(1-carboxyvinyl)-alpha-D-glucosamine + phosphate [RHEA:18681]
Member: UDP-N-acetylmuramate--L-alanine ligase (EC 6.3.2.8). Genes: murC (C4B60_06350, A0A2S5GF45)
  UDP-N-acetyl-alpha-D-muramate + L-alanine + ATP = UDP-N-acetyl-alpha-D-muramoyl-L-alanine + ADP + phosphate + H(+) [RHEA:23372]
Member: UDP-N-acetylmuramoyl-L-alanyl-D-glutamate--2,6-diaminopimelate ligase (EC 6.3.2.13). Genes: murE (C4B60_01810, A0A2S5GHN8)
  UDP-N-acetyl-alpha-D-muramoyl-L-alanyl-D-glutamate + meso-2,6-diaminopimelate + ATP = UDP-N-acetyl-alpha-D-muramoyl-L-alanyl-gamma-D-glutamyl-meso-2,6-diaminopimelate + ADP + phosphate + H(+) [RHEA:23676]
Member: UDP-N-acetylmuramoyl-tripeptide--D-alanyl-D-alanine ligase (EC 6.3.2.10). Genes: murF (C4B60_07060, A0A2S5GBZ2)
  D-alanyl-D-alanine + UDP-N-acetyl-alpha-D-muramoyl-L-alanyl-gamma-D-glutamyl-meso-2,6-diaminopimelate + ATP = UDP-N-acetyl-alpha-D-muramoyl-L-alanyl-gamma-D-glutamyl-meso-2,6-diaminopimeloyl-D-alanyl-D-alanine + ADP + phosphate + H(+) [RHEA:28374]
Member: phospho-N-acetylmuramoyl-pentapeptide-transferase (EC 2.7.8.13). Genes: mraY (C4B60_01805, A0A2S5GGM5)
  UDP-N-acetyl-alpha-D-muramoyl-L-alanyl-gamma-D-glutamyl-meso-2,6-diaminopimeloyl-D-alanyl-D-alanine + di-trans,octa-cis-undecaprenyl phosphate = di-trans,octa-cis-undecaprenyl diphospho-N-acetyl-alpha-D-muramoyl-L-alanyl-D-glutamyl-meso-2,6-diaminopimeloyl-D-alanyl-D-alanine + UMP [RHEA:28386]
Member: undecaprenyldiphospho-muramoylpentapeptide beta-N-acetylglucosaminyltransferase (EC 2.4.1.227). Genes: murG (C4B60_03685, A0A2S5GE40)
  di-trans,octa-cis-undecaprenyl diphospho-N-acetyl-alpha-D-muramoyl-L-alanyl-D-glutamyl-meso-2,6-diaminopimeloyl-D-alanyl-D-alanine + UDP-N-acetyl-alpha-D-glucosamine = di-trans,octa-cis-undecaprenyl diphospho-[N-acetyl-alpha-D-glucosaminyl-(1->4)]-N-acetyl-alpha-D-muramoyl-L-alanyl-D-glutamyl-meso-2,6-diaminopimeloyl-D-alanyl-D-alanine + UDP + H(+) [RHEA:31227]
Other members. Genes: C4B60_21160 (A0A2S5G609), C4B60_07810 (A0A2S5GCP6), C4B60_08800 (A0A2S5GCZ9), C4B60_04405 (A0A2S5GE38), murE (C4B60_02455, A0A2S5GGT9)
